MapMan bin: DNA damage response > nucleotide excision repair (NER) > global genome nucleotide excision repair (GG-NER) > UV-damaged DNA-binding protein (UV-DDB) heterodimer
Species: Chenopodium quinoa
Database: MapMan bin assignment (MapMan store resource 546)
Identifier: 14.6.1.3
Parent bin: DNA damage response > nucleotide excision repair (NER) > global genome nucleotide excision repair (GG-NER)
Child terms with annotated genes: DNA damage response > nucleotide excision repair (NER) > global genome nucleotide excision repair (GG-NER) > UV-damaged DNA-binding protein (UV-DDB) heterodimer > ubiquitination complex adapter component DDB1 (2); DNA damage response > nucleotide excision repair (NER) > global genome nucleotide excision repair (GG-NER) > UV-damaged DNA-binding protein (UV-DDB) heterodimer > component DDB2 (2)

DNA damage response > nucleotide excision repair (NER) > global genome nucleotide excision repair (GG-NER) > UV-damaged DNA-binding protein (UV-DDB) heterodimer > ubiquitination complex adapter component DDB1 (2):
aur62042468-ra, aur62042762-ra

DNA damage response > nucleotide excision repair (NER) > global genome nucleotide excision repair (GG-NER) > UV-damaged DNA-binding protein (UV-DDB) heterodimer > component DDB2 (2):
aur62001652-ra, aur62020125-ra
